Glycogen biosynthesis in Spathaspora passalidarum NRRL Y-27907

Class: Glycan biosynthesis. Proteins placed by automatic annotation (unreviewed entries).

Member: glycogen(starch) synthase (EC 2.4.1.11). Genes: SPAPADRAFT_59970 (G3AJ28)
  [(1->4)-alpha-D-glucosyl](n) + UDP-alpha-D-glucose = [(1->4)-alpha-D-glucosyl](n+1) + UDP + H(+) [RHEA:18549]
Other members. Genes: SPAPADRAFT_63457 (G3AUS2)
